Organism: Lactococcus termiticola. Proteins placed by automatic annotation (unreviewed entries).

Sub-pathway: acetyl-CoA from myo-inositol
Step 2 of 7: myo-inosose-2 dehydratase (EC 4.2.1.44). Genes: iolE (NtB2_01088, A0A2R5HG38)
  scyllo-inosose = 3D-3,5/4-trihydroxycyclohexane-1,2-dione + H2O [RHEA:14065]
Step 5 of 7: 5-dehydro-2-deoxygluconokinase (EC 2.7.1.92). Genes: iolC (NtB2_01089, A0A2R5HFW3)
  5-dehydro-2-deoxy-D-gluconate + ATP = 6-phospho-5-dehydro-2-deoxy-D-gluconate + ADP + H(+) [RHEA:13497]

Pathway: myo-inositol degradation into acetyl-CoA (polyol metabolism) in Lactococcus termiticola.
